A KEGG organism pathway
Organism: Acinetobacter baumannii MDR-TJ (Prokaryotes > Bacteria > other Gammaproteobacteria > Acinetobacter)
Projected from a reference pathway through KEGG orthologs, so not all of it need apply to this organism.

## Reaction sequence 1
1) L-Serine => O-Acetyl-L-serine. L-Serine + Acetyl-CoA <=> O-Acetyl-L-serine + CoA (R00586, EC 2.3.1.30). Catalysed by serine O-acetyltransferase: ABTJ_02208, ABTJ_02264.
2) O-Acetyl-L-serine + Hydrogen sulfide => L-Cysteine. O-Acetyl-L-serine + Hydrogen sulfide <=> L-Cysteine + Acetate (R00897, EC 2.5.1.47). Catalysed by cysteine synthase: ABTJ_03626.

## Reaction sequence 2 (genes listed for only part of it)
1) Sulfate <=> Adenylyl sulfate. ATP + Sulfate <=> Diphosphate + Adenylyl sulfate (R00529, EC 2.7.7.4). Catalysed by sulfate adenylyltransferase subunit 1: ABTJ_02809; sulfate adenylyltransferase subunit 2: ABTJ_02810.
2) Adenylyl sulfate => 3'-Phosphoadenylyl sulfate. Reaction R00509. No gene is listed for this step.
3) 3'-Phosphoadenylyl sulfate => Sulfite. Thioredoxin + 3'-Phosphoadenylyl sulfate <=> Thioredoxin disulfide + Sulfite + Adenosine 3',5'-bisphosphate (R02021, EC 1.8.4.8). Catalysed by phosphoadenosine phosphosulfate reductase: ABTJ_00688.
4) Sulfite <=> Hydrogen sulfide. Hydrogen sulfide + 3 NADP+ + 3 H2O <=> Sulfite + 3 NADPH + 3 H+ (R00858, EC 1.8.1.2). Catalysed by sulfite reductase (NADPH) flavoprotein alpha-component: ABTJ_00663; sulfite reductase (NADPH) hemoprotein beta-component: ABTJ_00610.

## Reaction sequence 3 (genes listed for only part of it)
1) S,S-Dimethyl-beta-propiothetin => 3-(Methylthio)propanoate. Reaction R10333. No gene is listed for this step.
2) 3-(Methylthio)propanoate => 3-(Methylthio)propanoyl-CoA. ATP + 3-(Methylthio)propanoate + CoA <=> AMP + Diphosphate + 3-(Methylthio)propanoyl-CoA (R10820, EC 6.2.1.44). Catalysed by 3-(methylthio)propionyl---CoA ligase: ABTJ_01766, ABTJ_03191.
3) 3-(Methylthio)propanoyl-CoA => 3-(Methylthio)acryloyl-CoA. 3-(Methylthio)propanoyl-CoA + Acceptor <=> 3-(Methylthio)acryloyl-CoA + Reduced acceptor (R11130, EC 1.3.99.41). Catalysed by 3-(methylsulfanyl)propanoyl-CoA dehydrogenase: ABTJ_00380, ABTJ_00570, ABTJ_00571.
4) 3-(Methylthio)acryloyl-CoA => Methanethiol + Acetaldehyde. Reaction R10936. No gene is listed for this step.

## Further reactions
  3'-Phosphoadenylyl sulfate => Adenylyl sulfate. 3'-Phosphoadenylyl sulfate + H2O <=> Adenylyl sulfate + Orthophosphate (R00508, EC 3.1.3.7). Catalysed by 3'(2'), 5'-bisphosphate nucleotidase: ABTJ_02064.
  O-Succinyl-L-homoserine + Hydrogen sulfide => Succinate + L-Homocysteine. O-Succinyl-L-homoserine + Hydrogen sulfide <=> L-Homocysteine + Succinate (R01288, EC 2.5.1.-). Catalysed by O-succinylhomoserine sulfhydrylase: ABTJ_01992.
  Hydrogen sulfide => Polysulfide. n Hydrogen sulfide + n Quinone <=> Polysulfide + n Hydroquinone (R10152, EC 1.8.5.4). Catalysed by sulfide:quinone oxidoreductase: ABTJ_01964.
  Thiosulfate => Sulfite. Thiosulfate + Cyanide ion <=> Sulfite + Thiocyanate (R01931, EC 2.8.1.1). Catalysed by thiosulfate/3-mercaptopyruvate sulfurtransferase: ABTJ_00098.
  L-Homoserine => O-Succinyl-L-homoserine. Succinyl-CoA + L-Homoserine <=> CoA + O-Succinyl-L-homoserine (R01777, EC 2.3.1.46). Catalysed by homoserine O-acetyltransferase/O-succinyltransferase: ABTJ_03302.
  Taurine => Sulfite. Taurine + 2-Oxoglutarate + Oxygen <=> Sulfite + Aminoacetaldehyde + Succinate + CO2 (R05320, EC 1.14.11.17). Catalysed by taurine dioxygenase: ABTJ_02228.
  Alkanesulfonate => Sulfite. Alkanesulfonate + Reduced FMN + Oxygen <=> Aldehyde + FMN + Sulfite + H2O (R07210, EC 1.14.14.5). Catalysed by FMN reductase: ABTJ_00181; alkanesulfonate monooxygenase: ABTJ_03786.
  Dimethyl sulfone => Methanesulfonic acid. Dimethyl sulfone + 2 Reduced FMN + 2 Oxygen <=> Methanesulfonic acid + Formaldehyde + 2 FMN + 2 H2O (R10203, EC 1.14.14.35). Catalysed by dimethylsulfone monooxygenase: ABTJ_00180.
  Methanesulfonic acid => Sulfite. Methanesulfonic acid + Reduced FMN + Oxygen <=> FMN + Sulfite + H2O + Formaldehyde (R10206, EC 1.14.14.34, 1.14.14.5). Catalysed by FMN reductase: ABTJ_00181; alkanesulfonate monooxygenase: ABTJ_03786.

## Other genes on the map
  ABTJ_00907: sulfate/thiosulfate-binding protein [K02048]
  ABTJ_00288: sulfate/thiosulfate-binding protein [K23163]
  ABTJ_00905: sulfate ABC transporter, permease protein CysT [K02046]
  ABTJ_00904: sulfate ABC transporter, permease protein CysW [K02047]
  ABTJ_00903: sulfate ABC transporter, ATP-binding protein [K02045; EC 7.3.2.3]
  ABTJ_02231: taurine ABC transporter, periplasmic binding protein [K15551]
  ABTJ_02229: ABC-type nitrate/sulfonate/bicarbonate transport system, permease component [K15552]
  ABTJ_02230: ABC-type taurine transport system, ATPase component [K10831; EC 7.6.2.7]
  ABTJ_01392: ABC transporter, substrate-binding protein, aliphatic sulfonates family [K15553]
  ABTJ_01953: ABC-type nitrate/sulfonate/bicarbonate transport system, periplasmic component [K15553]
  ABTJ_03784: ABC transporter, substrate-binding protein, aliphatic sulfonates family [K15553]
  ABTJ_03785: ABC transporter, substrate-binding protein, aliphatic sulfonates family [K15553]
  ABTJ_01391: ABC-type nitrate/sulfonate/bicarbonate transport system, permease component [K15554]
  ABTJ_01952: ABC-type nitrate/sulfonate/bicarbonate transport system, permease component [K15554]
  ABTJ_03787: ABC-type nitrate/sulfonate/bicarbonate transport system, permease component [K15554]
  ABTJ_01951: ABC-type nitrate/sulfonate/bicarbonate transport system, ATPase component [K15555; EC 7.6.2.14]
  ABTJ_03788: ABC-type nitrate/sulfonate/bicarbonate transport system, ATPase component [K15555; EC 7.6.2.14]

Name of this pathway: Sulfur metabolism - Acinetobacter baumannii MDR-TJ
KEGG pathway abr00920
Class: Metabolism > Energy metabolism

## Modules complete in this genome
  Cysteine biosynthesis, serine => cysteine (M00021)
